L-serine biosynthesis in Rosa chinensis

Class: Amino-acid biosynthesis. Proteins placed by automatic annotation (unreviewed entries).

Sub-pathway: L-serine from 3-phospho-D-glycerate
Step 1 of 3: phosphoglycerate dehydrogenase (EC 1.1.1.95). Genes: RchiOBHm_Chr6g0255451 (A0A2P6PLV4), RchiOBHm_Chr2g0150301 (A0A2P6RZT7)
  (2R)-3-phosphoglycerate + NAD(+) = 3-phosphooxypyruvate + NADH + H(+) [RHEA:12641]
Step 2 of 3: phosphoserine transaminase (EC 2.6.1.52). Genes: RchiOBHm_Chr2g0097441 (A0A2P6RLF4)
  O-phospho-L-serine + 2-oxoglutarate = 3-phosphooxypyruvate + L-glutamate [RHEA:14329]
  4-(phosphooxy)-L-threonine + 2-oxoglutarate = (R)-3-hydroxy-2-oxo-4-phosphooxybutanoate + L-glutamate [RHEA:16573]
Step 3 of 3: phosphoserine phosphatase (EC 3.1.3.3). Genes: RchiOBHm_Chr7g0183091 (A0A2P6P317)
  O-phospho-L-serine + H2O = L-serine + phosphate [RHEA:21208]
